Tricarboxylic acid cycle in Corynebacterium glutamicum

Class: Carbohydrate metabolism. Proteins placed by automatic annotation (unreviewed entries).

Sub-pathway: (S)-malate from fumarate
Step 1 of 1: fumarate hydratase (EC 4.2.1.2). Genes: fum (AUP69_04670, Q6F5A4)
  (S)-malate = fumarate + H2O [RHEA:12460]
